Organism: Quercus lobata
Source: MapMan bin assignment (PLAZA 5.0)

Genes assigned to this bin (3):
- LOC115967260 (amino acid transporter AVT3B-like)
- LOC115950672 (amino acid transporter AVT3C-like)
- ANT1 (aromatic and neutral transporter 1)

MapMan bin: Solute transport > carrier-mediated transport > APC superfamily > AAAP family > amino acid transporter (ANT)
Identifier: 24.2.3.4.4
Parent bin: Solute transport > carrier-mediated transport > APC superfamily > AAAP family
